Organism: Actinacidiphila reveromycinica. Proteins placed by automatic annotation (unreviewed entries).

Sub-pathway: 2-oxobutanoate from pyruvate
Step 1 of 3: (R)-citramalate synthase (EC 2.3.3.21). Genes: RVR_7442 (A0A7U3UWZ7)
  pyruvate + acetyl-CoA + H2O = (3R)-citramalate + CoA + H(+) [RHEA:19045]

Sub-pathway: L-isoleucine from 2-oxobutanoate
Step 1 of 4: acetolactate synthase (EC 2.2.1.6). Genes: RVR_7428 (A0A7U3UX40), RVR_7426 (A0A7U3UXB6)
  2 pyruvate + H(+) = (2S)-2-acetolactate + CO2 [RHEA:25249]
Step 2 of 4: ketol-acid reductoisomerase (NADP(+)) (EC 1.1.1.86); ketol-acid reductoisomerase [NAD(P)(+)] (EC 1.1.1.383). Genes: ilvC (RVR_7429, A0A7U3UX13)
  (2R)-2,3-dihydroxy-3-methylbutanoate + NADP(+) = (2S)-2-acetolactate + NADPH + H(+) [RHEA:22068]
  (2R,3R)-2,3-dihydroxy-3-methylpentanoate + NADP(+) = (S)-2-ethyl-2-hydroxy-3-oxobutanoate + NADPH + H(+) [RHEA:13493]
Step 3 of 4: dihydroxy-acid dehydratase (EC 4.2.1.9). Genes: ilvD (RVR_5928, A0A7U3VQ75)
  (2R)-2,3-dihydroxy-3-methylbutanoate = 3-methyl-2-oxobutanoate + H2O [RHEA:24809]
  (2R,3R)-2,3-dihydroxy-3-methylpentanoate = (S)-3-methyl-2-oxopentanoate + H2O [RHEA:27694]
Step 4 of 4: branched-chain-amino-acid transaminase (EC 2.6.1.42). Genes: RVR_7440 (A0A7U3UXE8)
  L-leucine + 2-oxoglutarate = 4-methyl-2-oxopentanoate + L-glutamate [RHEA:18321]
  L-valine + 2-oxoglutarate = 3-methyl-2-oxobutanoate + L-glutamate [RHEA:24813]
  L-isoleucine + 2-oxoglutarate = (S)-3-methyl-2-oxopentanoate + L-glutamate [RHEA:24801]
Step 4 of 4: branched-chain-amino-acid transaminase (EC 2.6.1.42). Genes: ilvE (RVR_9523, A0A7U3UX69)
  L-isoleucine + 2-oxoglutarate = (S)-3-methyl-2-oxopentanoate + L-glutamate [RHEA:24801]
  L-leucine + 2-oxoglutarate = 4-methyl-2-oxopentanoate + L-glutamate [RHEA:18321]
  L-valine + 2-oxoglutarate = 3-methyl-2-oxobutanoate + L-glutamate [RHEA:24813]

Not placed at a step:
Other members. Genes: RVR_6493 (A0A7U3UVU8)

Pathway: L-isoleucine biosynthesis (amino-acid biosynthesis) in Actinacidiphila reveromycinica.
